A KEGG organism pathway
Organism: Lactobacillus gasseri ATCC 33323 (Prokaryotes > Bacteria > Bacilli > Lactobacillus)
Derived from the reference map by orthology, which does not show that the pathway is active here.

Reactions:
D-Glucose 1-phosphate => UDP-glucose. UTP + D-Glucose 1-phosphate <=> Diphosphate + UDP-glucose (R00289, EC 2.7.7.9). Catalysed by UTP--glucose-1-phosphate uridylyltransferase: LGAS_0702.
D-Ribulose 5-phosphate <=> D-Xylulose 5-phosphate (R01529, EC 5.1.3.1). Catalysed by ribulose-phosphate 3-epimerase: LGAS_0766.

Name of this pathway: Pentose and glucuronate interconversions - Lactobacillus gasseri ATCC 33323
KEGG pathway lga00040
Class: Metabolism > Carbohydrate metabolism
